Molybdopterin biosynthesis in Spirosoma linguale DSM 74

Genome GCA_000024525.1 (Bacteroidota); 8 of 12 orthologous groups present.

- ModA, ABC-type molybdate transport system, periplasmic component (COG0725): Slin_2344 (ADB38365.1, 247 aa)
- ModB, ABC-type molybdate transport system, permease component (COG4149): Slin_2343 (ADB38364.1, 221 aa)
- MoaA, GTP 3',8-cyclase MoaA (COG2896; EC 4.1.99.22): Slin_4668 (ADB40646.1, 326 aa)
  GTP + AH2 + S-adenosyl-L-methionine = (8S)-3',8-cyclo-7,8-dihydroguanosine 5'-triphosphate + 5'-deoxyadenosine + L-methionine + A + H(+)
- MoaC, Molybdenum cofactor biosynthesis enzyme MoaC (COG0315; EC 4.6.1.17): Slin_2809 (ADB38824.1, 157 aa)
  (8S)-3',8-cyclo-7,8-dihydroguanosine 5'-triphosphate = cyclic pyranopterin phosphate + diphosphate
- MobA, Molybdopterin-guanine dinucleotide biosynthesis protein A (COG0746; EC 2.7.7.77): Slin_2808 (ADB38823.1, 190 aa)
  Mo-molybdopterin + GTP + H(+) = Mo-molybdopterin guanine dinucleotide + diphosphate
- ThiF, Molybdopterin biosynthesis adenylyltransferase (COG0476; EC 2.7.7.80): Slin_3463 (ADB39471.1, 379 aa), Slin_6576 (ADB42533.1, 348 aa), Slin_6927 (ADB42873.1, 362 aa)
  [molybdopterin-synthase sulfur-carrier protein]-C-terminal Gly-Gly + ATP + H(+) = [molybdopterin-synthase sulfur-carrier protein]-C-terminal Gly-Gly-AMP + diphosphate
- MoeA, Molybdopterin Mo-transferase (COG0303; EC 2.10.1.1): Slin_2812 (ADB38827.1, 397 aa)
  adenylyl-molybdopterin + molybdate = Mo-molybdopterin + AMP + H(+)
- MoaB, Molybdopterin adenylyltransferase MoaB/MogA (COG0521; EC 2.7.7.75): Slin_5694 (ADB41659.1, 174 aa)
  molybdopterin + ATP + H(+) = adenylyl-molybdopterin + diphosphate
Not found in this genome: ModC (COG4148), MoaE (COG0314), MoaD (COG1977), MobB (COG1763)
